One subsystem of AGORA2 Citrobacter sp KTE151, a genome-scale metabolic model of Citrobacter sp KTE151, version 2.01: 18 reactions and 21 genes.

1. D-Fructose 1-Phosphate D-Glyceraldehyde-3-Phosphate-Lyase, EC 4.1.2.13
   D-Fructose 1-phosphate <=> Dihydroxyacetone phosphate + D-Glyceraldehyde  (cytosol)
   Genes: WC7_RS06690
   Rhea 30854; KEGG R02568; MetaNetX MNXR99460

2. L-fuculose 1-phosphate aldolase, EC 4.1.2.17
   L-Fuculose 1-phosphate <=> Dihydroxyacetone phosphate + (S)-lactaldehyde  (cytosol)
   Genes: WC7_RS07425
   MetaNetX MNXR82812

3. Rhamnulose-1-phosphate aldolase, EC 4.1.2.19
   L-Rhamnulose 1-phosphate <=> Dihydroxyacetone phosphate + (S)-lactaldehyde  (cytosol)
   Genes: WC7_RS01385
   MetaNetX MNXR84117

4. L-fucose isomerase, EC 5.3.1.25
   L-fucose <=> L-fuculose  (cytosol)
   Genes: WC7_RS07395
   MetaNetX MNXR2192

5. L-fuculokinase, EC 2.7.1.51
   ATP + L-fuculose => ADP + L-Fuculose 1-phosphate + H+  (cytosol)
   Genes: WC7_RS07390
   MetaNetX MNXR2193

6. Hexokinase (D-Mannose:ATP), EC 2.7.1.1, 2.7.1.7
   ATP + D-Mannose => ADP + H+ + D-Mannose 6-phosphate  (cytosol)
   Rhea 11031; KEGG R01326; MetaNetX MNXR95795

7. Mannose-6-Phosphate Isomerase, EC 5.3.1.8
   D-Mannose 6-phosphate <=> D-Fructose 6-phosphate  (cytosol)
   Genes: (WC7_RS11235 or WC7_RS14395) or WC7_RS22040
   KEGG R01819; MetaNetX MNXR101382

8. mannitol-1-phosphate 5-dehydrogenase, EC 1.1.1.17
   D-Mannitol 1-phosphate + NAD+ <=> D-Fructose 6-phosphate + H+ + NADH  (cytosol)
   Genes: WC7_RS02930
   MetaNetX MNXR83262

9. sorbitol-6-phosphate dehydrogenase, EC 1.1.1.140
   NAD+ + D-Sorbitol 6-phosphate <=> D-Fructose 6-phosphate + H+ + NADH  (cytosol)
   Genes: WC7_RS07880
   MetaNetX MNXR84172

10. Phosphomannomutase, EC 5.4.2.8
   D-Mannose 1-phosphate <=> D-Mannose 6-phosphate  (cytosol)
   Genes: WC7_RS11275 or WC7_RS05260
   Rhea 11143; KEGG R01818; MetaNetX MNXR101729

11. Mannose-1-Phosphate Guanylyltransferase (GDP), EC 2.7.7.22
   GDP + H+ + D-Mannose 1-phosphate => GDP-alpha-D-mannose(2-) + phosphate  (cytosol)
   Genes: WC7_RS11270 or WC7_RS11235
   Rhea 12908; KEGG R00883; MetaNetX MNXR101376

12. GDP-D-Mannose Dehydratase, EC 4.2.1.47
   GDP-alpha-D-mannose(2-) => GDP-4-dehydro-6-deoxy-alpha-D-mannose(2-) + H2O  (cytosol)
   Genes: WC7_RS11300 or WC7_RS11305 or WC7_RS11215
   Rhea 23823; KEGG R00888; MetaNetX MNXR100377

13. GDP-L-Fucose Synthase, EC 1.1.1.271
   GDP-4-dehydro-6-deoxy-alpha-D-mannose(2-) + H+ + NADPH => GDP-L-fucose(2-) + NADP+  (cytosol)
   Genes: WC7_RS11220
   Rhea 18888; KEGG R05692; MetaNetX MNXR100108

14. Alpha-galactosidase (EC 3.2.1.22)
   H2O + mannotriose (beta-1,4) <=> D-Galactose + Melibiose  (cytosol)
   Genes: WC7_RS00070
   MetaNetX MNXR79744

15. L-rhamnose isomerase, EC 5.3.1.14
   L-Rhamnose <=> L-Rhamnulose  (cytosol)
   Genes: WC7_RS01380
   MetaNetX MNXR4630

16. rhamnulokinase, EC 2.7.1.5
   ATP + L-Rhamnulose => ADP + H+ + L-Rhamnulose 1-phosphate  (cytosol)
   Genes: WC7_RS01375
   MetaNetX MNXR4631

17. xylose isomerase, EC 5.3.1.5
   D-glucose <=> D-Fructose  (cytosol)
   Genes: WC7_RS03080
   MetaNetX MNXR93649

18. Hexokinase (D-Fructose:ATP), EC 2.7.1.1, 2.7.1.4
   ATP + D-Fructose => ADP + D-Fructose 6-phosphate + H+  (cytosol)
   KEGG R00867; MetaNetX MNXR100614

Subsystem: Fructose and mannose metabolism